COA4
Organism: Mus musculus (translated from human by orthology)
Evidence: text mining, prediction, high-throughput screens or automatic expansion of pathway diagrams; not curated as such by hand
Identifier: Q8BT51
Protein name: Cytochrome c oxidase assembly factor 4 homolog, mitochondrial

Text-mined or predicted regulation:
Transcription factors without a cited paper, each regulates transcription of COA4: Hnf4a [HOCOMOCO, JASPAR, PAZAR, DoRothEA confidence C]; Lef1 [ReMap, DoRothEA confidence D]; Mitf, Tfap2c [PAZAR, DoRothEA confidence D]; Myc, Tcf4 [ENCODE-proximal]; Stat1 [HOCOMOCO, PAZAR, DoRothEA confidence C]